Malonyl-CoA biosynthesis in Hymenobacter roseosalivarius DSM 11622

Class: Lipid metabolism. Proteins placed by automatic annotation (unreviewed entries).

Sub-pathway: malonyl-CoA from acetyl-CoA
Step 1 of 1: biotin carboxylase (EC 6.3.4.14). Genes: SAMN00120144_1991 (A0A1W1W427)
  N(6)-biotinyl-L-lysyl-[protein] + hydrogencarbonate + ATP = N(6)-carboxybiotinyl-L-lysyl-[protein] + ADP + phosphate + H(+) [RHEA:13501]
Step 1 of 1: acetyl-CoA carboxytransferase (EC 2.1.3.15). Genes: accD (SAMN00120144_2944, A0A1W1VUT8), accA (SAMN00120144_4144, A0A1W1VZY3)
  N(6)-carboxybiotinyl-L-lysyl-[protein] + acetyl-CoA = N(6)-biotinyl-L-lysyl-[protein] + malonyl-CoA [RHEA:54728]

Not placed at a step:
Other members. Genes: SAMN00120144_2816 (A0A1W1W2N8)
